Ethanolamine degradation in Nocardioides zeae

Class: Amine and polyamine degradation. Proteins placed by automatic annotation (unreviewed entries).

Member: ethanolamine ammonia-lyase (EC 4.3.1.7). Genes: eutC (G3T38_07040, A0A6P0HH40), eutB (G3T38_07045, A0A6P0HIC1)
  ethanolamine = acetaldehyde + NH4(+) [RHEA:15313]
